A KEGG organism pathway
Organism: Methylomarinovum tepidoasis (Prokaryotes > Bacteria > other Gammaproteobacteria > Methylomarinovum)
Projected from a reference pathway through KEGG orthologs, so not all of it need apply to this organism.

[Reaction sequence 1]
(1) alpha-D-Glucose => alpha-D-Glucose 6-phosphate. ATP + alpha-D-Glucose <=> ADP + alpha-D-Glucose 6-phosphate (R01786, EC 2.7.1.2). Catalysed by glucokinase: MIN45_P1147.
(2) alpha-D-Glucose 6-phosphate <=> D-Fructose 6-phosphate (R13199, EC 5.3.1.9). Catalysed by glucose-6-phosphate isomerase: MIN45_P1440.
(3) D-Fructose 6-phosphate => D-Fructose 1,6-bisphosphate. ATP + D-Fructose 6-phosphate <=> ADP + D-Fructose 1,6-bisphosphate (R00756, EC 2.7.1.11). Catalysed by ATP-dependent phosphofructokinase / diphosphate-dependent phosphofructokinase: MIN45_P1835.
(4) D-Fructose 1,6-bisphosphate <=> Glycerone phosphate + D-Glyceraldehyde 3-phosphate (R01068, EC 4.1.2.13). Catalysed by fructose-bisphosphate aldolase, class II: MIN45_P1405, MIN45_P1406.
(5) Glycerone phosphate <=> D-Glyceraldehyde 3-phosphate. D-Glyceraldehyde 3-phosphate <=> Glycerone phosphate (R01015, EC 5.3.1.1). Catalysed by triosephosphate isomerase (TIM): MIN45_P2281.
(6) D-Glyceraldehyde 3-phosphate <=> 3-Phospho-D-glyceroyl phosphate. D-Glyceraldehyde 3-phosphate + Orthophosphate + NAD+ <=> 3-Phospho-D-glyceroyl phosphate + NADH + H+ (R01061, EC 1.2.1.12). Catalysed by glyceraldehyde 3-phosphate dehydrogenase (phosphorylating): MIN45_P1401.
(7) 3-Phospho-D-glyceroyl phosphate <=> 3-Phospho-D-glycerate. ATP + 3-Phospho-D-glycerate <=> ADP + 3-Phospho-D-glyceroyl phosphate (R01512, EC 2.7.2.3). Catalysed by phosphoglycerate kinase: MIN45_P1681.
(8) 3-Phospho-D-glycerate <=> 2-Phospho-D-glycerate. 2-Phospho-D-glycerate <=> 3-Phospho-D-glycerate (R01518, EC 5.4.2.11). Catalysed by 2,3-bisphosphoglycerate-dependent phosphoglycerate mutase: MIN45_P0103.
(9) 2-Phospho-D-glycerate <=> Phosphoenolpyruvate. 2-Phospho-D-glycerate <=> Phosphoenolpyruvate + H2O (R00658, EC 4.2.1.11). Catalysed by enolase 1/2/3: MIN45_P0168.
(10) Phosphoenolpyruvate => Pyruvate. ATP + Pyruvate <=> ADP + Phosphoenolpyruvate (R00200, EC 2.7.1.40). Catalysed by pyruvate kinase: MIN45_P2052, MIN45_P1402.

[Reaction sequence 2]
(1) Pyruvate + Thiamin diphosphate => 2-(alpha-Hydroxyethyl)thiamine diphosphate. Pyruvate + Thiamin diphosphate <=> 2-(alpha-Hydroxyethyl)thiamine diphosphate + CO2 (R00014, EC 1.2.4.1). Catalysed by pyruvate dehydrogenase E1 component subunit alpha: MIN45_P2060; pyruvate dehydrogenase E1 component subunit beta: MIN45_P2061; pyruvate dehydrogenase E1 component: MIN45_P1452.
(2) 2-(alpha-Hydroxyethyl)thiamine diphosphate + Enzyme N6-(lipoyl)lysine <=> [Dihydrolipoyllysine-residue acetyltransferase] S-acetyldihydrolipoyllysine + Thiamin diphosphate (R03270, EC 1.2.4.1). Catalysed by pyruvate dehydrogenase E1 component subunit alpha: MIN45_P2060; pyruvate dehydrogenase E1 component subunit beta: MIN45_P2061; pyruvate dehydrogenase E1 component: MIN45_P1452.
(3) [Dihydrolipoyllysine-residue acetyltransferase] S-acetyldihydrolipoyllysine <=> Acetyl-CoA + Enzyme N6-(dihydrolipoyl)lysine. Acetyl-CoA + Enzyme N6-(dihydrolipoyl)lysine <=> CoA + [Dihydrolipoyllysine-residue acetyltransferase] S-acetyldihydrolipoyllysine (R02569, EC 2.3.1.12). Catalysed by pyruvate dehydrogenase E2 component (dihydrolipoyllysine-residue acetyltransferase): MIN45_P1453, MIN45_P2062.
- Alternative to steps 1-3: Pyruvate => Acetyl-CoA. Pyruvate + CoA + NAD+ <=> Acetyl-CoA + CO2 + NADH + H+ (R00209, EC 1.2.1.104). Catalysed by pyruvate dehydrogenase E1 component subunit alpha: MIN45_P2060; pyruvate dehydrogenase E1 component subunit beta: MIN45_P2061; pyruvate dehydrogenase E1 component: MIN45_P1452; dihydrolipoyl dehydrogenase: MIN45_P1454; pyruvate dehydrogenase E2 component (dihydrolipoyllysine-residue acetyltransferase): MIN45_P1453, MIN45_P2062.
(4) Enzyme N6-(dihydrolipoyl)lysine <=> Enzyme N6-(lipoyl)lysine. Enzyme N6-(dihydrolipoyl)lysine + NAD+ <=> Enzyme N6-(lipoyl)lysine + NADH + H+ (R07618, EC 1.8.1.4). Catalysed by dihydrolipoyl dehydrogenase: MIN45_P1454.

[Further reactions]
- D-Fructose 1,6-bisphosphate => D-Fructose 6-phosphate. D-Fructose 1,6-bisphosphate + H2O <=> D-Fructose 6-phosphate + Orthophosphate (R00762, EC 3.1.3.11). Catalysed by fructose-1,6-bisphosphatase I: MIN45_P1403.
- beta-D-Glucose => beta-D-Glucose 6-phosphate. ATP + beta-D-Glucose <=> ADP + beta-D-Glucose 6-phosphate (R01600, EC 2.7.1.2). Catalysed by glucokinase: MIN45_P1147.
- alpha-D-Glucose 6-phosphate <=> beta-D-Glucose 6-phosphate (R02739, EC 5.3.1.9). Catalysed by glucose-6-phosphate isomerase: MIN45_P1440.
- alpha-D-Glucose 6-phosphate <=> beta-D-Fructose 6-phosphate (R02740, EC 5.3.1.9). Catalysed by glucose-6-phosphate isomerase: MIN45_P1440.
- D-Fructose 6-phosphate <=> D-Fructose 1,6-bisphosphate. Diphosphate + D-Fructose 6-phosphate <=> Orthophosphate + D-Fructose 1,6-bisphosphate (R00764, EC 2.7.1.90). Catalysed by ATP-dependent phosphofructokinase / diphosphate-dependent phosphofructokinase: MIN45_P1835.
- Pyruvate <=> Phosphoenolpyruvate. ATP + Pyruvate + H2O <=> AMP + Phosphoenolpyruvate + Orthophosphate (R00199, EC 2.7.9.2). Catalysed by pyruvate, water dikinase: MIN45_P0034.
- Acetate => Acetyl-CoA. ATP + Acetate + CoA <=> AMP + Diphosphate + Acetyl-CoA (R00235, EC 6.2.1.1). Catalysed by acetyl-CoA synthetase: MIN45_P2198.
- Acetaldehyde <=> Acetate. Acetaldehyde + NADP+ + H2O <=> Acetate + NADPH + H+ (R00711, EC 1.2.1.-). Catalysed by aldehyde dehydrogenase: MIN45_P1637.
- Ethanol <=> Acetaldehyde. Ethanol + NAD+ <=> Acetaldehyde + NADH + H+ (R00754, EC 1.1.1.1). Catalysed by alcohol dehydrogenase: MIN45_P0748.
- D-Glucose 1-phosphate <=> alpha-D-Glucose 6-phosphate (R00959, EC 5.4.2.2). Catalysed by phosphoglucomutase: MIN45_P1028; phosphomannomutase / phosphoglucomutase: MIN45_P0257.
- Ethanol <=> Acetaldehyde. Ethanol + 2 Ferricytochrome cL <=> Acetaldehyde + 2 Ferrocytochrome cL + 2 H+ (R09127, EC 1.1.2.7). Catalysed by methanol dehydrogenase (cytochrome c) subunit 1: MIN45_P1622; methanol dehydrogenase (cytochrome c) subunit 2: MIN45_P1625.

[Compounds on the reference map, across all species]
Pyruvate; Acetyl-CoA; D-Glucose; Acetate; Oxaloacetate; Thiamin diphosphate; Phosphoenolpyruvate; Acetaldehyde; D-Fructose 6-phosphate; D-Glucose 1-phosphate; Glycerone phosphate; D-Glyceraldehyde 3-phosphate; (S)-Lactate; 3-Phospho-D-glycerate; beta-D-Glucose; 3-Phospho-D-glyceroyl phosphate; alpha-D-Glucose; D-Fructose 1,6-bisphosphate; Ethanol; 2-Phospho-D-glycerate; alpha-D-Glucose 6-phosphate; 2,3-Bisphospho-D-glycerate; beta-D-Glucose 6-phosphate; Salicin; 2-(alpha-Hydroxyethyl)thiamine diphosphate; Arbutin; Arbutin 6-phosphate; Salicin 6-phosphate; Enzyme N6-(lipoyl)lysine; Enzyme N6-(dihydrolipoyl)lysine; [Dihydrolipoyllysine-residue acetyltransferase] S-acetyldihydrolipoyllysine

Name of this pathway: Glycolysis / Gluconeogenesis - Methylomarinovum tepidoasis
KEGG pathway meiy00010
Class: Metabolism > Carbohydrate metabolism

Glycolysis is the process of converting glucose into pyruvate and generating small amounts of ATP (energy) and NADH (reducing power). It is a central pathway that produces important precursor metabolites: six-carbon compounds of glucose-6P and fructose-6P and three-carbon compounds of glycerone-P, glyceraldehyde-3P, glycerate-3P, phosphoenolpyruvate, and pyruvate. Acetyl-CoA, another important precursor metabolite, is produced by oxidative decarboxylation of pyruvate. When the enzyme genes of this pathway are examined in completely sequenced genomes, the reaction steps of three-carbon compounds from glycerone-P to pyruvate form a conserved core module, which is found in almost all organisms and which sometimes contains operon structures in bacterial genomes. Gluconeogenesis is a synthesis pathway of glucose from noncarbohydrate precursors. It is essentially a reversal of glycolysis with minor variations of alternative paths.

[Modules complete in this genome]
- Glycolysis, core module involving three-carbon compounds (M00002)
- Glycolysis (Embden-Meyerhof pathway), glucose => pyruvate (M00001)
- Pyruvate oxidation, pyruvate => acetyl-CoA (M00307)

[Related pathways]
- Citrate cycle (TCA cycle); Pentose phosphate pathway; Starch and sucrose metabolism; Pyruvate metabolism; Propanoate metabolism; Carbon fixation in photosynthetic organisms
